# RNA biosynthesis > RNA polymerase II-dependent transcription > transcription elongation > SPT4-SPT5 transcription elongation complex

Organism: Vaccinium macrocarpon
Source: MapMan bin assignment (PLAZA 5.0)

RNA biosynthesis > RNA polymerase II-dependent transcription > transcription elongation > SPT4-SPT5 transcription elongation complex > component SPT4 (1):
- vmacro00989

RNA biosynthesis > RNA polymerase II-dependent transcription > transcription elongation > SPT4-SPT5 transcription elongation complex > component SPT5 (2):
- vmacro01512
- vmacro21127

Identifier: 15.3.5.3
Parent bin: RNA biosynthesis > RNA polymerase II-dependent transcription > transcription elongation
Child terms with annotated genes: RNA biosynthesis > RNA polymerase II-dependent transcription > transcription elongation > SPT4-SPT5 transcription elongation complex > component SPT4 (1); RNA biosynthesis > RNA polymerase II-dependent transcription > transcription elongation > SPT4-SPT5 transcription elongation complex > component SPT5 (2)
